AGORA2 Tropheryma whipplei TW08 27: Vitamin B6 metabolism
Organism: Tropheryma whipplei TW08 27
6 reactions and 5 genes.

1. 4-Hydroxy-L-threonine synthase, EC 4.2.3.1
   H2O + O-Phospho-4-hydroxy-L-threonine -> 4-Hydroxy-L-threonine + phosphate  (cytosol)
   Genes: thrC [WP_011096282.1] or thrC [TW_RS01760]

2. Erythrose 4-phosphate dehydrogenase, EC 1.2.1.72
   D-Erythrose 4-phosphate + H2O + NAD+ <-> 4-Phospho-D-erythronate + 2 H+ + NADH  (cytosol)
   Genes: gap [TW_RS02505]

3. Pyridoxine biosynthesis glutamine amidotransferase, EC 2.4.2.-
   Glyceraldehyde 3-phosphate + L-glutamine + D-ribulose 5-phosphate(2-) -> L-glutamate + 3 H2O + H+ + phosphate + Pyridoxal 5-phosphate  (cytosol)
   Genes: pdxT [TW_RS02685] or pdxS [TW_RS02690]

4. Pyridoxamine Kinase, EC 2.7.1.35
   ATP + Pyridoxamine -> ADP + H+ + Pyridoxamine 5-phosphate  (cytosol)
   Genes: thrB [TW_RS01765] or thrB [WP_011096283.1]

5. Pyridoxal Kinase, EC 2.7.1.35
   ATP + Pyridoxal -> ADP + H+ + Pyridoxal 5-phosphate  (cytosol)
   Genes: thrB [WP_011096283.1] or thrB [TW_RS01765]

6. Pyridoxine Kinase, EC 2.7.1.35
   ATP + Pyridoxine -> ADP + H+ + Pyridoxine 5-phosphate  (cytosol)
   Genes: thrB [TW_RS01765] or thrB [WP_011096283.1]